# Metschnikowia bicuspidata s-cells (Metbi_SCcomb)

Carbohydrate-active enzymes of this genome, by CAZy family (JGI protein ids).
Taxonomy ID: 869754
Lineage: cellular organisms; Eukaryota; Opisthokonta; Fungi; Dikarya; Ascomycota; saccharomyceta; Saccharomycotina; Pichiomycetes; Serinales; Metschnikowiaceae; Metschnikowia; Metschnikowia bicuspidata; Metschnikowia bicuspidata var. bicuspidata
PMID: 30297742
Glycoside Hydrolases (GH) in 51 proteins; GlycosylTransferases (GT) in 54 proteins; Carbohydrate Esterases (CE) in 1 proteins; Auxiliary Activitys (AA) in 6 proteins; Carbohydrate-Binding Modules (CBM) in 8 proteins

GH3
  21259
GH5
  19848
  17320
  32190
  21689
GH13
  25796
  30961
  24968
  28860
GH13+GH133
  28484
GH15
  31993
GH16
  12255
  25687
  5987
  23537
  17898
  11
GH17
  19615
  163
  28831
  21354
  23308
  14779
  23307
GH18
  28135
GH31
  30487
GH37
  11555
GH38
  12016
GH47
  13014
  16098
GH63
  29399
GH65
  24774
  29007
  20048
GH72
  31608
GH72+CBM43
  21492
  21566
  31516
GH76
  19614
  32169
GH81
  24436
GH125
  30572
GH132
  24493
  14846
GHnc
  29890
  10171
  30992
  27062
GT1
  30699
  23460
  14414
GT2
  12170
  12619
  16330
  27981
  12615
  20919
GT3
  17093
GT4
  6788
  15817
  21331
  27103
GT15
  23310
  26219
  17426
  30389
GT20
  15833
  14495
  19817
GT21
  13280
GT22
  25563
  14476
  14290
  28347
GT24
  18165
GT32
  24713
  11269
  25601
GT33
  12691
GT34
  30615
  18175
GT35
  26942
GT39
  20585
  16720
  28719
  20596
GT48
  20269
  28073
  3102
  2389
  4747
GT50
  16034
GT57
  12373
  16276
GT58
  27741
GT62
  31174
  14227
GT66
  22390
GT71
  13321
  8691
  25671
GT76
  16715
CE4
  31353
AA1
  14389
  23146
  18560
AA2
  11712
AA6
  31352
  31351
CBM18+GH16
  30385
CBM21
  23809
CBM48
  22372
  17442
CBM48+GH13
  29195